Organism: Petunia axillaris
Source: MapMan bin assignment (PLAZA 5.0)

Genes assigned to this bin (1):
- Peaxi162Scf01305g00038

MapMan bin: Protein translocation > chloroplast > inner envelope TIC translocation system > TIC-20 complex > component Tic214
Identifier: 23.1.3.1.2
Parent bin: Protein translocation > chloroplast > inner envelope TIC translocation system > TIC-20 complex
